# Carbapenem biosynthesis - Pedobacter aquae
KEGG pathway pej00332
Organism: Pedobacter aquae (Prokaryotes > Bacteria > Bacteroidota > Pedobacter)
Derived from the reference map by orthology, which does not show that the pathway is active here.
Class: Metabolism > Biosynthesis of other secondary metabolites

Carbapenems are broad-spectrum beta-lactam antibiotics, which are often considered as the antibiotics of last resort. A naturally occurring carbapenem, thienamycin, was first discovered in Streptomyces cattleya. This diagram shows how a simple carbapenem, carbapenem-3-carboxylate, is synthesized from malonyl-CoA and pyrroline-5-carboxylate. For structurally complex carbapenems, such as thienamycin, olivanic acid, epi-thienamycin and carbapenems of the OA-6129 group, uncertainty remains about the mechanism and timing for the inversion of the C-5 carbapenam bridgehead, the desaturation of the C-2/C-3 bond and the attachment of the C-2 and C-6 side chains.

Reactions:
  L-Glutamate => L-Glutamyl 5-phosphate. ATP + L-Glutamate <=> ADP + L-Glutamyl 5-phosphate (R00239, EC 2.7.2.11). Catalysed by glutamate 5-kinase: proB (FYC62_02865).
  L-Glutamyl 5-phosphate => L-Glutamate 5-semialdehyde. L-Glutamate 5-semialdehyde + Orthophosphate + NADP+ <=> L-Glutamyl 5-phosphate + NADPH + H+ (R03313, EC 1.2.1.41). Catalysed by glutamate-5-semialdehyde dehydrogenase: FYC62_02870.
